# Aeromonas caviae AC1520

Carbohydrate-active enzymes of this genome, by CAZy family (locus or protein name [GenBank protein]).
Taxonomy ID: 648
Lineage: cellular organisms; Bacteria; Pseudomonadati; Pseudomonadota; Gammaproteobacteria; Aeromonadales; Aeromonadaceae; Aeromonas
Glycoside Hydrolases (GH) in 50 proteins; GlycosylTransferases (GT) in 34 proteins; Carbohydrate Esterases (CE) in 3 proteins; Auxiliary Activitys (AA) in 1 proteins; Carbohydrate-Binding Modules (CBM) in 16 proteins

GH1 (4): P5S46_09240 [WFF99739.1]; P5S46_15365 [WFF97031.1]; P5S46_08700 [WFF99638.1]; P5S46_11360 [WFF96276.1]
GH2 (2): P5S46_19960 (EbgA) [WFF97871.1]; P5S46_00920 [WFF98214.1]
GH3 (2): P5S46_15345 [WFF97027.1]; P5S46_09260 [WFF99743.1]
GH8 (1): P5S46_17255 (BcsZ) [WFF97372.1]
GH9 (1): P5S46_05540 [WFF99998.1]
GH13 (5): P5S46_02380 (TreC) [WFF98475.1]; P5S46_03300 [WFF98641.1]; P5S46_14875 [WFF96936.1]; P5S46_08835 [WFF99663.1]; P5S46_01875 [WFF98382.1]
GH16 (1): P5S46_15375 [WFF97033.1]
GH18+CBM5+CBM5 (1): P5S46_15865 [WFF97121.1]
GH20 (2): P5S46_05530 [WFF99036.1]; P5S46_06230 [WFF99171.1]
GH23 (7): P5S46_11120 [WFF96232.1]; P5S46_06380 [WFF99197.1]; P5S46_15955 [WFF97137.1]; P5S46_14450 [WFG00063.1]; P5S46_02625 (MltC) [WFF98516.1]; P5S46_19180 [WFF97726.1]; P5S46_11670 (MltF) [WFF96333.1]
GH23+CBM50+CBM50+CBM50 (1): P5S46_06410 [WFF99203.1]
GH24 (2): P5S46_08200 [WFG00016.1]; P5S46_16085 [WFF97162.1]
GH32 (1): P5S46_13790 [WFF96732.1]
GH36 (1): P5S46_08060 [WFF99513.1]
GH63 (1): P5S46_05450 (YgjK) [WFF99021.1]
GH73 (1): P5S46_13050 (FlgJ) [WFF96594.1]
GH77 (1): P5S46_16990 (MalQ) [WFF97334.1]
GH84 (1): P5S46_05980 [WFF99122.1]
GH102 (1): P5S46_10570 (MltA) [WFF96134.1]
GH103 (3): P5S46_06290 (MltB) [WFF99182.1]; P5S46_04790 (MltB) [WFF98906.1]; P5S46_09450 [WFF99774.1]
GHnc (4): P5S46_21190 [WFG00279.1]; P5S46_21125 [WFG00266.1]; P5S46_17560 [WFF97426.1]; P5S46_09925 (MltG) [WFF99864.1]
GT1 (1): P5S46_16540 [WFF97251.1]
GT2 (8): P5S46_13280 (fragment) [WFF96637.1]; P5S46_17265 (BcsA) [WFF97374.1]; P5S46_15950 [WFF97136.1]; P5S46_00455 [WFF98127.1]; P5S46_13295 [WFF96639.1]; P5S46_14860 [WFF96933.1]; P5S46_13270 [WFF96635.1]; P5S46_13330 [WFF96646.1]
GT2+GTnc (1): P5S46_13340 [WFF96648.1]
GT4+CE4 (1): P5S46_20145 [WFF97900.1]
GT5 (1): P5S46_02560 (GlgA) [WFF98504.1]
GT9 (3): P5S46_00460 (WaaF) [WFF98128.1]; P5S46_00175 [WFF98079.1]; P5S46_00450 [WFF98126.1]
GT19 (1): P5S46_14975 (LpxB) [WFF96955.1]
GT25 (1): P5S46_20135 [WFF97899.1]
GT28 (1): P5S46_18470 (MurG) [WFF97589.1]
GT30 (1): P5S46_00465 (WaaA) [WFF98129.1]
GT32 (1): P5S46_20130 [WFF97898.1]
GT35 (1): P5S46_11015 [WFF96213.1]
GT51 (5): P5S46_09420 (MtgA) [WFG00026.1]; P5S46_03560 (MrcB) [WFF98691.1]; P5S46_20360 (fragment) [WFF97931.1]; P5S46_05095 [WFF98961.1]; P5S46_07055 (PbpC) [WFF99326.1]
GT99 (1): P5S46_13345 (fragment) [WFF96649.1]
GT104 (1): P5S46_04950 (EarP) [WFF98936.1]
GT119 (2): P5S46_04795 (RodA) [WFF98907.1]; P5S46_18475 (FtsW) [WFF97590.1]
GTnc (3): P5S46_07150 [WFF99345.1]; P5S46_14870 [WFF96935.1]; P5S46_13275 [WFF96636.1]
CE9 (1): P5S46_06215 (NagA) [WFF99168.1]
CE11 (1): P5S46_18445 (LpxC) [WFF97585.1]
AA10+CBM73 (1): P5S46_17335 (GbpA) [WFF97388.1]
CBM4+GH9 (1): P5S46_15350 [WFF97028.1]
CBM5+GH19 (1): P5S46_10660 [WFF96151.1]
CBM34+GH13 (1): P5S46_00655 (MalZ) [WFF98164.1]
CBM41+CBM48+GH13 (1): P5S46_17230 (PulA) [WFF97367.1]
CBM48+GH13 (2): P5S46_16985 (GlgB) [WFF97333.1]; P5S46_16980 (GlgX) [WFF97332.1]
CBM50 (2): P5S46_19710 [WFF97821.1]; P5S46_16370 [WFF97217.1]
CBM50+CBM50 (1): P5S46_03255 [WFF98633.1]
CBM73+GH18+CBM5 (1): P5S46_04095 [WFF99987.1]
CBMnc (1): P5S46_00135 [WFF98072.1]